Glycolysis in Egibacter rhizosphaerae

Class: Carbohydrate degradation. Proteins placed by automatic annotation (unreviewed entries).

Sub-pathway: D-glyceraldehyde 3-phosphate and glycerone phosphate from D-glucose
Step 2 of 4: glucose-6-phosphate isomerase (EC 5.3.1.9). Genes: pgi (ER308_09575, A0A411YF93), ER308_10410 (A0A411YFP7)
  alpha-D-glucose 6-phosphate = beta-D-fructose 6-phosphate [RHEA:11816]
Step 3 of 4: 6-phosphofructokinase (EC 2.7.1.11). Genes: pfkA (ER308_00300, A0A411YAD9), pfkA (ER308_07590, A0A411YE02)
  beta-D-fructose 6-phosphate + ATP = beta-D-fructose 1,6-bisphosphate + ADP + H(+) [RHEA:16109]

Sub-pathway: D-glyceraldehyde 3-phosphate from glycerone phosphate
Step 1 of 1: triose-phosphate isomerase (EC 5.3.1.1). Genes: tpiA (ER308_20820, A0A411YKL5)
  D-glyceraldehyde 3-phosphate = dihydroxyacetone phosphate [RHEA:18585]

Sub-pathway: pyruvate from D-glyceraldehyde 3-phosphate
Step 2 of 5: phosphoglycerate kinase (EC 2.7.2.3). Genes: pgk (ER308_20825, A0A411YLV5)
  (2R)-3-phosphoglycerate + ATP = (2R)-3-phospho-glyceroyl phosphate + ADP [RHEA:14801]
Step 3 of 5: phosphoglycerate mutase (2,3-diphosphoglycerate-dependent) (EC 5.4.2.11); phosphoglycerate mutase (2,3-diphosphoglycerate-independent) (EC 5.4.2.12). Genes: gpmA (ER308_19945, A0A411YKA2)
  (2R)-2-phosphoglycerate = (2R)-3-phosphoglycerate [RHEA:15901]
Step 4 of 5: phosphopyruvate hydratase (EC 4.2.1.11). Genes: eno (ER308_17090, A0A411YJ66)
  (2R)-2-phosphoglycerate = phosphoenolpyruvate + H2O [RHEA:10164]
Step 5 of 5: pyruvate kinase (EC 2.7.1.40). Genes: pyk (ER308_17455, A0A411YIW7)
  pyruvate + ATP = phosphoenolpyruvate + ADP + H(+) [RHEA:18157]

Not placed at a step:
Other members. Genes: ER308_17085 (A0A411YIH6)
